Organism: Endozoicomonas montiporae. Proteins placed by automatic annotation (unreviewed entries).

Sub-pathway: glutaryl-CoA from L-lysine
Step 6 of 6: dihydrolipoyllysine-residue succinyltransferase (EC 2.3.1.61). Genes: GZ77_08170 (A0A081N7D1)
  N(6)-[(R)-dihydrolipoyl]-L-lysyl-[protein] + succinyl-CoA = N(6)-[(R)-S(8)-succinyldihydrolipoyl]-L-lysyl-[protein] + CoA [RHEA:15213]

Pathway: L-lysine degradation via saccharopine pathway (amino-acid degradation) in Endozoicomonas montiporae.
